Beta-alanine biosynthesis II

Organism: Eragrostis curvula
Source: Plant Reactome R-ECU-1119445; GO: obsolete beta-alanine biosynthetic process via 3-hydroxypropionate (GO:0033395)

Inferred computationally, by protein orthology, from the curated rice pathway; names of forms and residue numbers follow that pathway's proteins.

Parent pathway: Amino acid biosynthesis

Steps (the source gives no order; links and order are inferred where one step's product is used by another):

Step 1. FAD+propionyl-CoA->FADH2+Aacrylyl-CoA
Inputs: FAD + PROP-CoA
Outputs: FADH2 + acryloyl-CoA
Takes place in: mitochondrial matrix
Catalyst: acyl-CoA dehydrogenase, oxidoreductase activity, acting on the CH-CH group of donors (EC 1.3)
Where:
  PROP-CoA = propionyl-CoA(4-)
  acyl-CoA dehydrogenase = any of Homologues of acyl-coenzyme A oxidase (LOC_OS11G39220.1), EJB05_31385
  Homologues of acyl-coenzyme A oxidase (LOC_OS11G39220.1) = any of EJB05_26846, EJB05_26865
Leads to: step 2

Step 2. acrylyl-CoA+H2O->3-hydroxypropionyl-CoA
Inputs: acryloyl-CoA + H2O
Outputs: 3-hydroxypropionyl-CoA
Takes place in: mitochondrial matrix
Catalyst: EJB05_24335, enoyl-CoA hydratase activity (EC 4.2.1.17)
Where:
  3-hydroxypropionyl-CoA = 3-hydroxypropanoyl-CoA

Genes (4): EJB05_24335, EJB05_26846, EJB05_26865, EJB05_31385